Organism: Ictidomys tridecemlineatus
Source: Rat Genome Database Pathway Ontology annotations
Evidence codes: ISO sequence orthology

Genes annotated directly (10):
- Agt (angiotensinogen): ISO PMID:16141358
- Agtr1 (angiotensin II receptor type 1): ISO PMID:15590154
- Agtr2 (angiotensin II receptor type 2): ISO PMID:14657020
- Jak2 (Janus kinase 2): ISO PMID:16269269
- LOC101958059 (chymase): ISO PMID:15638741; ISO PMID:15869764
- LOC101968921 (angiotensin-converting enzyme): ISO PMID:15638741
- Olr1 (oxidized low density lipoprotein receptor 1): ISO PMID:12661921
- Pdpk1 (3-phosphoinositide dependent protein kinase 1): ISO PMID:14585963
- Pla2g6 (phospholipase A2 group VI): ISO PMID:17613534
- Prkcz (protein kinase C zeta): ISO PMID:16113073

Further genes annotated to more specific terms (22):
Gnai3, Grk3, LOC101971998, Agtrap, Cnksr1, Timp3, Mtus1, Grk2, Gnai2, Zbtb16, Grk5, Dusp1, Grk6, Arrb2, Ptpn6, Slc9a6, Rgs2, Gna11, Tyk2, Erbb3, Arrb1, Arap1

Pathway: angiotensin II signaling pathway
Angiotensin II signaling pathways play a critical role in the control of cardiovascular and renal homeostasis. Angiotensin II pathway can also contribute to cardiovascular diseases such as hypertension, atherosclerosis and heart failure.
Identifier: PW:0000244
Parent terms: is a angiotensin signaling pathway
Child terms with annotated genes: angiotensin II signaling pathway via AT1 receptor (15); angiotensin II signaling pathway via AT2 receptor (12)
